Regulon: GRMZM2G038291 targets
Species: Zea mays
Database: PlantRegMap
Family: C2H2
Method: promoter motif matches that lie in conserved elements or pass the FunTFBS conservation filter

Targets with a functional binding site (FunTFBS) (14):
GRMZM2G055698, GRMZM2G004511, GRMZM2G178102, GRMZM2G073310, GRMZM2G120047, GRMZM2G007236, GRMZM2G041167, GRMZM2G126083, GRMZM2G159752, GRMZM2G004356, GRMZM2G034013, AC211910.4_FG005, GRMZM2G342105, GRMZM2G108362

Targets with a motif in a conserved element (45):
GRMZM2G314361, GRMZM2G169440, GRMZM5G847923, GRMZM2G408897, GRMZM2G477771, GRMZM2G314378, GRMZM2G028622, GRMZM2G064655, GRMZM5G882520, GRMZM2G038028, GRMZM2G349651, GRMZM2G059939, GRMZM2G387389, GRMZM2G066851, GRMZM2G343218, GRMZM5G876960, GRMZM5G831452, GRMZM5G805493, GRMZM2G168002, GRMZM5G844017, GRMZM5G869550, GRMZM2G141632, GRMZM2G164082, GRMZM2G140201, GRMZM2G459230,
GRMZM2G118441, GRMZM2G070323, GRMZM2G177203, GRMZM2G162290, GRMZM2G131202, GRMZM2G096764, GRMZM2G076950, GRMZM2G046888, GRMZM2G047448, GRMZM2G378771, GRMZM2G123972, GRMZM2G009818, GRMZM2G456149, GRMZM2G114362, GRMZM2G109731, GRMZM2G419901, GRMZM5G885990, GRMZM2G132774, GRMZM2G020856, GRMZM2G115176
